Organism: Pseudomonas vancouverensis. Proteins placed by automatic annotation (unreviewed entries).

Member: cysteine desulfurase (EC 2.8.1.7). Genes: iscS (EIY72_24460, A0A1H2M306)
  (sulfur carrier)-H + L-cysteine = (sulfur carrier)-SH + L-alanine [RHEA:43892]

Pathway: iron-sulfur cluster biosynthesis (cofactor biosynthesis) in Pseudomonas vancouverensis.
